One subsystem of EMBL GEMs Arthrobacter woluwensis DSM 10495, a genome-scale metabolic model of Arthrobacter woluwensis DSM 10495: 4 reactions and 3 genes.
The model file names no subsystems; reactions are grouped by the subsystem or pathway that their identifiers have in BiGG, VMH, KEGG or MetaCyc, so a group may be only a fragment of its pathway.

- Aminoacetaldehyde + H2O + NAD+ => Glycine + 2 H+ + NADH in the cytosol. Aminoacetaldehyde oxidation, encoded by WP_066216381.1.
- H2O + Bimane conjugated mycothiol (mtb) => 1D-myo-inositol 2-deoxy-D-glucopyranoside + Acetyl-cystine-bimane in the cytosol. MSHAMID, encoded by WP_066214531.1.
- Acetyl-CoA + Cys-1D-myo-inositol 2-deoxy-D-glucopyranoside => CoA + Mycothiol (reduced) in the cytosol. Mycothiol synthase, encoded by WP_066211626.1.
- H2O + 3'-Phosphoadenylyl sulfate => 2 H+ + Adenosine 3',5'-bisphosphate + Sulfate in the cytosol. PAPSSH (EC 3.6.2.2), no gene assigned.

Genes: WP_066216381.1, WP_066214531.1, WP_066211626.1

Subsystem: Sulfur metabolism